Exchange and demand reactions in Maribacter thermophilus HT7 2
Subsystem of EMBL GEMs Maribacter thermophilus HT7 2, a genome-scale metabolic model of Maribacter thermophilus HT7 2. It holds 135 reactions.

Boundary reactions, extracellular space, both ways: H2O; H+; 2-Phosphoglycolate; L-Leucine; 3-Methylbutanoic acid; L-Alanine; Chloride; 5-Dehydro-D-gluconate; L-Arabinose; L Arabinitol; 4-Aminobutanoate; Acetaldehyde; Acetate; Phosphate; Adenosine; Ammonium; L-Malate; D-Alanyl-D-alanine; L-Asparagine; D-Alanine; L-Glutamine; Glycine; Cys-Gly; Maltose; D Arabinose; Fe3+; L-Lysine; L-Aspartate; Arsenite; Arsenate; Potassium; L-Proline; Methanol; Butanol; Butyrate (n-C4:0); Calcium; Cellulose (n=4 repeating units); Choline sulfate; Citrate; Magnesium; Mn2+; Co2+; Zinc; Succinate; Formate; Oxalate; CO2; Core oligosaccharide lipid A diphosphate; Cytosine; Cu2+; O2; L-Glutamate; Cytidine; Diacetyl; Deoxyadenosine; Decanoate (n-C10:0); Deoxycytidine; 2-3-dihydroxybenzoylserine trimer-Fe-III; D-Serine; Deoxyuridine; Celluose (n=500 repeating units, beta-1,4 glc); D-Galacturonate; Ethanol; H2; Fe2+; Enterochelin; Fe-enterobactin; Ferulate; Sn-Glycero-3-phosphoethanolamine; D-Galactose; D-Galactonate; Reduced glutathione; D-Gluconate; D-Glucuronate; Beta-1,3/1,4-glucan (Barley, n=1500, Glc beta1->3,4 Glc); Beta-1,3/1,4-glucan (Barley, n=6, Glc beta1->3,4 Glc); Beta-1,3/1,4-glucan (Barley, n=4, Glc beta1->3,4 Glc); D-Glyceraldehyde; Glycine betaine; Glycolate; Glycerol; 4-Amino-4-deoxy-L-arabinose modified core oligosaccharide lipid A (G. metallireducens, variant 1); 4-Amino-4-deoxy-L-arabinose modified core oligosaccharide lipid A (G. metallireducens, variant 2); Guanine; Hydrogen sulfide; Protoheme; 4-Hydroxyphenylacetate; Hypoxanthine; Hexanoate (n-C6:0); Taurine; Isobutyrate; L-Idonate; L-Isoleucine; Myo-Inositol; KDO(2)-lipid IV(A); Lactose; L-alanine-D-glutamate; KDO(2)-lipid (A); L-Lactate; Laminaribiose; Laminarin (n=30 repeat units, beta -1,3 glc); L-Lyxose; Undecaprenyl diphosphate; Nicotinate; NMN; Nitrite; UMP; Nitrate; Uridine; (O16 antigen)x4 core oligosaccharide lipid A; Octanoate (n-C8:0); (R)-Pantothenate; Propionate (n-C3:0); L-Prolinylglycine; Pyruvate; Sulfate; L-Valine; Spermidine; Urea; Salmochelin-S4-Fe-III; Salmochelin-S4; D-Sorbitol; Sulfur; Thiamin; Thymidine; Toluene; Trehalose; Undecaprenyl phosphate; Xylan (12 backbone units, 3 glcur side chain); Xylan (4 backbone units, 1 glcur side chain); Xylan (8 backbone units, 2 glcur side chain); D-Xylose.

Boundary reactions, cytosol, leaves the system: 5'-deoxyribose; Lipoate (protein bound); Siroheme.